Organism: Acinetobacter tianfuensis. Proteins placed by automatic annotation (unreviewed entries).

Sub-pathway: L-cysteine from L-serine
Step 2 of 2: cysteine synthase (EC 2.5.1.47). Genes: cysM (D7V32_11310, A0A3A8ENK1), cysK (D7V32_02480, A0A3A8ESI4)
  O-acetyl-L-serine + hydrogen sulfide = L-cysteine + acetate [RHEA:14829]

Pathway: L-cysteine biosynthesis (amino-acid biosynthesis) in Acinetobacter tianfuensis.
